Nitrogen metabolism in Candidatus Bacteroides intestinigallinarum
Subsystem of 2838470.7 (emmamglass/ProbioticsAndWomensHealth), a genome-scale metabolic model of Candidatus Bacteroides intestinigallinarum. It holds 6 reactions and 18 genes.
The model file names no subsystems; reactions are grouped by the subsystem or pathway that their identifiers have in BiGG, VMH, KEGG or MetaCyc, so a group may be only a fragment of its pathway.
Gene identifiers with a prefix, such as bxy:BXY_44300, appear to be sequence matches in KEGG and can belong to other species.

1. ammonia:ferricytochrome-c oxidoreductase (rxn03978_c), EC 1.7.2.2
   6 Cytochrome c3+ + 2 H2O + NH3 ⇌ Nitrite + 6 Cytochrome c2+ + 7 H+  (cytosol)
   Genes: bxy:BXY_44300 or boa:Bovatus_01454 or mvr:X781_4990 or dak:DaAHT2_0048 or boa:Bovatus_01455 or patr:EV46_09010

2. ethylnitronate:oxygen 2-oxidoreductase (nitrite-forming) (rxn14250_c), EC 1.13.12.16
   Ethylnitronate + O2 + H+ + FMNH2 ⇌ H2O + FMN + Acetaldehyde + Nitrite  (cytosol)
   Genes: boa:Bovatus_02593 or bao:BAMF_2926

3. ammonium-hydroxide:NADP+ oxidoreductase (rxn14028_c), EC 1.7.1.4
   3 NADH + 4 H+ + Nitrite → NH4OH + H2O + 3 NAD  (cytosol)
   Genes: dal:Dalk_2354

4. Hydroxylamine Reductase (Nadh) (rxn27936_c), EC 1.7.1.10, 1.7.99.1
   Hydroxylamine + NADH + 2 H+ → H2O + NAD + NH3  (cytosol)
   Genes: boa:Bovatus_00955 or mew:MSWAN_2151

5. ATP:carbamate phosphotransferase (rxn01016_c), EC 2.7.2.2
   Carbamate + ATP ⇌ ADP + Carbamoylphosphate  (cytosol)
   Genes: boa:Bovatus_03980 or boa:Bovatus_01192 or boa:Bovatus_01191 or haxi:HAALTHF_04080n

6. reduced ferredoxin:dinitrogen oxidoreductase (ATP-hydrolysing) (rxn06874_c), EC 1.18.6.1
   N2 + 16 H2O + 16 ATP + 8 Reducedferredoxin ⇌ 16 ADP + 16 Phosphate + 2 NH3 + 6 H+ + 8 Oxidizedferredoxin + H2  (cytosol)
   Genes: cki:Calkr_1798 or mmai:sS8_5465 or mig:Metig_1419

Genes: bxy:BXY_44300, boa:Bovatus_01454, mvr:X781_4990, dak:DaAHT2_0048, boa:Bovatus_01455, patr:EV46_09010, boa:Bovatus_00955, mew:MSWAN_2151, boa:Bovatus_03980, boa:Bovatus_01192, boa:Bovatus_01191, haxi:HAALTHF_04080n, cki:Calkr_1798, mmai:sS8_5465, mig:Metig_1419, boa:Bovatus_02593, bao:BAMF_2926, dal:Dalk_2354